Organism: Sphingopyxis fribergensis. Proteins placed by automatic annotation (unreviewed entries).

Sub-pathway: isocitrate from oxaloacetate
Step 1 of 2: citrate synthase (unknown stereospecificity) (EC 2.3.3.16); citrate (Si)-synthase (EC 2.3.3.1). Genes: ccsA (SKP52_09280, A0A0A7PLH8)
  oxaloacetate + acetyl-CoA + H2O = citrate + CoA + H(+) [RHEA:16845]
Step 2 of 2: aconitate hydratase (EC 4.2.1.3); 2-methylisocitrate dehydratase (EC 4.2.1.99). Genes: acn (SKP52_02835, A0A0A7PBM2)
  citrate = D-threo-isocitrate [RHEA:10336]
  (2S,3R)-3-hydroxybutane-1,2,3-tricarboxylate = 2-methyl-cis-aconitate + H2O [RHEA:17941]

Sub-pathway: succinate from succinyl-CoA (ligase route)
Step 1 of 1: succinate--CoA ligase (ADP-forming) (EC 6.2.1.5); succinate--CoA ligase (GDP-forming) (EC 6.2.1.4). Genes: sucD (SKP52_03340, A0A0A7PI34)
  succinate + ATP + CoA = succinyl-CoA + ADP + phosphate [RHEA:17661]
  GTP + succinate + CoA = succinyl-CoA + GDP + phosphate [RHEA:22120]
Step 1 of 1: succinate--CoA ligase (ADP-forming) (EC 6.2.1.5); succinate--CoA ligase (GDP-forming) (EC 6.2.1.4); malate--CoA ligase (EC 6.2.1.9). Genes: sucC (SKP52_17740, A0A0A7PKA9)
  succinate + ATP + CoA = succinyl-CoA + ADP + phosphate [RHEA:17661]
  GTP + succinate + CoA = succinyl-CoA + GDP + phosphate [RHEA:22120]
  (S)-malate + ATP + CoA = (S)-malyl-CoA + ADP + phosphate [RHEA:26193]

Sub-pathway: fumarate from succinate (eukaryal route)
Step 1 of 1: succinate dehydrogenase (EC 1.3.5.1). Genes: sdhB (SKP52_03310, A0A0A7PBX0), sdhA (SKP52_17400, A0A0A7PJQ0)
  a quinone + succinate = fumarate + a quinol [RHEA:40523]

Sub-pathway: (S)-malate from fumarate
Step 1 of 1: fumarate hydratase (EC 4.2.1.2). Genes: fumC (SKP52_02150, A0A0A7PHE8)
  (S)-malate = fumarate + H2O [RHEA:12460]

Not placed at a step:
Other members. Genes: SKP52_17405 (A0A0A7PQW7)

Pathway: tricarboxylic acid cycle (carbohydrate metabolism) in Sphingopyxis fribergensis.
